Amino acid metabolism > biosynthesis > aspartate family > aspartate-derived amino acids > methionine > transsulfuration pathway > cystathionine beta-lyase
Anthoceros agrestis, MapMan bin assignment (PLAZA 5.0)

Identifier: 4.1.2.2.6.1.2
Parent bin: Amino acid metabolism > biosynthesis > aspartate family > aspartate-derived amino acids > methionine > transsulfuration pathway

Genes assigned to this bin (1):
- AagrBONN_evm.TU.Sc2ySwM_368.1488
